Pyrimidine catabolism in Prevotella dentalis DSM 3688
Subsystem of AGORA2 Prevotella dentalis DSM 3688, a genome-scale metabolic model of Prevotella dentalis DSM 3688, version 2.01. It holds 9 reactions and 7 genes.
Reactions are grouped by the subsystem they have in other AGORA2 strains.

reaction | equation | compartment | EC | gene rule | PMID
DCMP Deaminase | dCMP + Water + proton <-> dUMP + Ammonium | cytoplasm | 3.5.4.12 | HMPREF9136_RS11500 | -
5-Nucleotidase (dUMP) | dUMP + Water -> Deoxyuridine + hydrogenphosphate | cytoplasm | 3.1.3.5, 3.1.3.89 | HMPREF9136_RS02260 or HMPREF9136_RS02265 or HMPREF9136_RS00835 or HMPREF9136_RS03505 | -
DUTP Diphosphatase | dUTP + Water -> dUMP + proton + Diphosphate | cytoplasm | 3.6.1.-, 3.6.1.23, 3.6.1.9 | HMPREF9136_RS06960 | -
5-Nucleotidase (UMP) | Water + UMP -> hydrogenphosphate + Uridine | cytoplasm | 3.1.3.5 | HMPREF9136_RS00835 or HMPREF9136_RS02265 or HMPREF9136_RS02260 | -
5-Nucleotidase (dCMP) | dCMP + Water -> Deoxycytidine + hydrogenphosphate | cytoplasm | 3.1.3.5, 3.1.3.89 | HMPREF9136_RS02265 or HMPREF9136_RS02260 or HMPREF9136_RS00835 | -
Deoxycytidine Deaminase | Deoxycytidine + Water + proton -> Deoxyuridine + Ammonium | cytoplasm | 3.5.4.5 | HMPREF9136_RS00535 | -
5-Nucleotidase (CMP) | CMP + Water -> Cytidine + hydrogenphosphate | cytoplasm | 3.1.3.5, 3.1.3.91 | HMPREF9136_RS00835 or HMPREF9136_RS02265 or HMPREF9136_RS02260 | -
Cytidine Deaminase | Cytidine + Water + proton -> Ammonium + Uridine | cytoplasm | 3.5.4.5 | HMPREF9136_RS00535 | -
5-Nucleotidase (dTMP) | dTMP + Water -> hydrogenphosphate + Thymidine | cytoplasm | 3.1.3.35, 3.1.3.5, 3.1.3.89 | HMPREF9136_RS00835 or HMPREF9136_RS02260 or HMPREF9136_RS02265 | -